Pathway: Spliceosome - Plasmodium coatneyi
KEGG pathway pcot03040
Organism: Plasmodium coatneyi (Eukaryotes > Protists > Alveolates > Apicomplexans)
Derived from the reference map by orthology, which does not show that the pathway is active here.
Class: Genetic Information Processing > Transcription

Genes:
* PCOAH_00030900: ATP-dependent RNA helicase [K12811; EC 5.6.2.7]
* PCOAH_00008780: Helicase [K12812; EC 5.6.2.7]
* PCOAH_00032490: Adenosinetriphosphatase [K12815; EC 5.6.2.6]
* PCOAH_00054960: Pre-mRNA splicing factor PRP17 [K12816]
* PCOAH_00016930: Pre-mRNA splicing factor protein [K12817]
* PCOAH_00014030: RNA helicase [K12818; EC 5.6.2.6]
* PCOAH_00035920: Step II splicing factor [K12819]
* PCOAH_00017420: Atp-dependent rna helicase [K12820; EC 5.6.2.6]
* PCOAH_00049860: Small nuclear ribonucleoprotein associated protein B' [K11086]
* PCOAH_00025890: Small nuclear ribonucleoprotein d1 [K11087]
* PCOAH_00009700: Small nuclear ribonucleoprotein Sm D2 [K11096]
* PCOAH_00018220: Small nuclear ribonucleoprotein (SnRNP) [K11088]
* PCOAH_00040850: Small nuclear ribonucleoprotein E [K11097]
* PCOAH_00026070: Small nuclear ribonucleoprotein f [K11098]
* PCOAH_00010770: Uncharacterized protein [K11099]
* PCOAH_00032210: U1 small nuclear ribonucleoprotein [K11093]
* PCOAH_00039930: U1 small nuclear ribonucleoprotein C [K11095]
* PCOAH_00038860: Formin-binding protein [K12821]
* PCOAH_00046590: Helicase [K12823; EC 5.6.2.7]
* PCOAH_00054120: ATP-dependent RNA helicase [K12823; EC 5.6.2.7]
* PCOAH_00031950: Uncharacterized protein [K11092]
* PCOAH_00015570: U2 small nuclear ribonucleoprotein B [K11094]
* PCOAH_00047400: RNA-binding protein [K12825]
* PCOAH_00034830: Splicing factor subunit 3a [K12826]
* PCOAH_00016730: Splicesome-associated protein [K12827]
* PCOAH_00020190: Splicing factor [K12828]
* PCOAH_00044980: Spliceosome-associated protein [K12829]
* PCOAH_00053320: Splicing factor 3B subunit 3 [K12830]
* PCOAH_00049350: Uncharacterized protein [K12831]
* PCOAH_00033380: Splicing factor [K12832]
* PCOAH_00054480: Pre-mRNA branch site protein p14 [K12833]
* PCOAH_00015170: Uncharacterized protein [K12834]
* PCOAH_00025110: Uncharacterized protein [K12836]
* PCOAH_00044200: U2 snRNP auxiliary factor [K12837]
* PCOAH_00045780: RNA binding protein [K12840]
* PCOAH_00051080: RNA binding protein [K12842]
* PCOAH_00029590: Uncharacterized protein [K12621]
* PCOAH_00011040: U6 snRNA-associated Sm-like protein LSm3 [K12622]
* PCOAH_00023910: U6 snRNA associated Sm-like protein Ls [K12623]
* PCOAH_00046850: U6 snRNA-associated Sm-like protein LSm5 [K12624]
* PCOAH_00043360: Small nuclear ribonucleoprotein [K12625]
* PCOAH_00007200: U6 snRNA-associated Sm-like protein LSm7 [K12626]
* PCOAH_00010060: U6 snRNA-associated Sm-like protein LSm8 [K12627]
* PCOAH_00038150: Uncharacterized protein [K12843]
* PCOAH_00041500: Serine/threonine-protein kinase PRP4 [K12662]
* PCOAH_00001820: Peptidyl-prolyl cis-trans isomerase [K09567; EC 5.2.1.8]
* PCOAH_00005590: Pre-mRNA splicing factor [K12844]
* PCOAH_00025680: High mobility group-like protein NHP2 [K12845]
* PCOAH_00038910: Ubiquitin Carboxyl-terminal Hydrolase-like zinc finger protein [K12847]
* PCOAH_00021800: Uncharacterized protein [K11984]
* PCOAH_00026630: Uncharacterized protein [K12849]
* PCOAH_00050600: Pre-mRNA splicing factor [K12850]
* PCOAH_00023120: U5 small nuclear ribonuclear protein [K12852]
* PCOAH_00012540: Uncharacterized protein [K12854; EC 5.6.2.6]
* PCOAH_00024200: PRP1 splicing factor [K12855]
* PCOAH_00005950: Pre-mRNA splicing factor [K12856]
* PCOAH_00010720: Uncharacterized protein [K12857]
* PCOAH_00029770: Snrnp protein [K12858; EC 5.6.2.7]
* PCOAH_00053700: Uncharacterized protein [K12859]
* PCOAH_00020160: Uncharacterized protein [K10599; EC 2.3.2.27]
* PCOAH_00013680: Myb proto-oncogene protein [K12860]
* PCOAH_00035350: Uncharacterized protein [K12861]
* PCOAH_00019510: Regulatory protein [K12862]
* PCOAH_00004370: Cell cycle control protein cwf15 [K12863]
* PCOAH_00027250: Uncharacterized protein [K12864]
* PCOAH_00011140: shock 70 kDa protein [K03283]
* PCOAH_00009720: Uncharacterized protein [K06063]
* PCOAH_00053110: Uncharacterized protein [K12867]
* PCOAH_00006130: Uncharacterized protein [K12869]
* PCOAH_00043870: Uncharacterized protein [K12870]
* PCOAH_00028700: Peptidyl-prolyl cis-trans isomerase [K12733; EC 5.2.1.8]
* PCOAH_00046030: Uncharacterized protein [K12871]
* PCOAH_00051900: RNA binding protein [K12872]
* PCOAH_00029330: G10 protein [K12873]
* PCOAH_00040600: Uncharacterized protein [K12874]
* PCOAH_00012560: Eukaryotic initiation factor [K13025; EC 5.6.2.7]
* PCOAH_00050730: RNA binding protein [K12876]
* PCOAH_00035220: RNA binding protein [K12881]
* PCOAH_00011810: Nuclear cap-binding protein [K12883]
* PCOAH_00029900: Splicing factor [K12890]
* PCOAH_00014770: Pre-mRNA splicing factor [K12893]
* PCOAH_00031410: Arg-rich splicing factor [K12900]
